Organism: Brachypodium stacei
Source: PlantRegMap
Method: promoter motif matches that lie in conserved elements or pass the FunTFBS conservation filter

Targets with a functional binding site (FunTFBS) (5):
Brast02G140600, Brast10G016000, Brast05G134100, Brast09G059200, Brast04G179100

Targets with a motif in a conserved element (43):
Brast05G147700, Brast03G237100, Brast04G091000, Brast08G058900, Brast01G196100, Brast01G080800, Brast04G181300, Brast01G141700, Brast07G060400, Brast04G182500, Brast02G367800, Brast02G113100, Brast06G096300, Brast05G183600, Brast06G051300, Brast04G243800, Brast07G027000, Brast08G096100, Brast04G112500, Brast08G051200, Brast07G016600, Brast04G084700, Brast05G111600, Brast01G227100, Brast01G080700,
Brast04G271000, Brast10G140000, Brast01G146200, Brast10G121300, Brast01G198800, Brast03G210100, Brast03G150800, Brast02G055600, Brast04G031800, Brast02G198800, Brast04G247100, Brast04G025000, Brast01G010000, Brast07G025300, Brast04G115500, Brast01G141900, Brast06G080700, Brast02G004900

Regulon: Brast05G261100 targets
